XMP biosynthesis via de novo pathway in Amycolatopsis dendrobii

Class: Purine metabolism. Proteins placed by automatic annotation (unreviewed entries).

Sub-pathway: XMP from IMP
Step 1 of 1: IMP dehydrogenase (EC 1.1.1.205). Genes: guaB (H4281_32045, A0A7W3W3W6)
  IMP + NAD(+) + H2O = XMP + NADH + H(+) [RHEA:11708]
